A KEGG organism pathway
Organism: Helicobacter pullorum (Prokaryotes > Bacteria > Campylobacterota > Helicobacter)
The steps and any description are KEGG's general ones. This genome's genes are matched to them by orthology.
Only part of this genome's gene assignments is listed here.

Reaction sequence 1 (genes listed for only part of it):
(1) GTP => Formamidopyrimidine nucleoside triphosphate. GTP + H2O <=> Formamidopyrimidine nucleoside triphosphate (R00428, EC 3.5.4.16). Catalysed by GTP cyclohydrolase IA: folE (NCTC13154_00964).
(2) Formamidopyrimidine nucleoside triphosphate => 2,5-Diaminopyrimidine nucleoside triphosphate. Formamidopyrimidine nucleoside triphosphate + H2O <=> 2,5-Diaminopyrimidine nucleoside triphosphate + Formate (R05046, EC 3.5.4.16). Catalysed by GTP cyclohydrolase IA: folE.
(3) 2,5-Diaminopyrimidine nucleoside triphosphate <=> 2,5-Diamino-6-(5'-triphosphoryl-3',4'-trihydroxy-2'-oxopentyl)-amino-4-oxopyrimidine (R05048, EC 3.5.4.16). Catalysed by GTP cyclohydrolase IA: folE.
(4) 2,5-Diamino-6-(5'-triphosphoryl-3',4'-trihydroxy-2'-oxopentyl)-amino-4-oxopyrimidine => 7,8-Dihydroneopterin 3'-triphosphate. 7,8-Dihydroneopterin 3'-triphosphate + H2O <=> 2,5-Diamino-6-(5'-triphosphoryl-3',4'-trihydroxy-2'-oxopentyl)-amino-4-oxopyrimidine (R04639, EC 3.5.4.16). Catalysed by GTP cyclohydrolase IA: folE.
(5) 7,8-Dihydroneopterin 3'-triphosphate => 6-Carboxy-5,6,7,8-tetrahydropterin. Reaction R09959.
(6) 6-Carboxy-5,6,7,8-tetrahydropterin => 7-Carboxy-7-carbaguanine. Reaction R10002.
(7) 7-Carboxy-7-carbaguanine => 7-Cyano-7-carbaguanine. 2 ATP + Ammonia + 7-Carboxy-7-carbaguanine <=> 2 AMP + 2 Diphosphate + 7-Cyano-7-carbaguanine (R09978, EC 6.3.4.20). Catalysed by 7-cyano-7-deazaguanine synthase: queC (NCTC13154_00154).
(8) 7-Cyano-7-carbaguanine => 7-Aminomethyl-7-carbaguanine. 7-Aminomethyl-7-carbaguanine + 2 NADP+ <=> 7-Cyano-7-carbaguanine + 2 NADPH + 2 H+ (R07605, EC 1.7.1.13). Catalysed by 7-cyano-7-deazaguanine reductase: queF (NCTC13154_00020).

Reaction sequence 2 (genes listed for only part of it):
(1) GTP => (8S)-3',8-Cyclo-7,8-dihydroguanosine 5'-triphosphate. GTP + S-Adenosyl-L-methionine + Reduced acceptor <=> (8S)-3',8-Cyclo-7,8-dihydroguanosine 5'-triphosphate + 5'-Deoxyadenosine + L-Methionine + Acceptor (R09394, EC 4.1.99.22). Catalysed by GTP 3',8-cyclase: moaA_1 (NCTC13154_00142).
(2) (8S)-3',8-Cyclo-7,8-dihydroguanosine 5'-triphosphate => Precursor Z. (8S)-3',8-Cyclo-7,8-dihydroguanosine 5'-triphosphate + H2O <=> Precursor Z + Diphosphate (R11372, EC 4.6.1.17). Catalysed by cyclic pyranopterin monophosphate synthase: moaC (NCTC13154_00797).
(3) Precursor Z => Molybdopterin. Precursor Z + 2 Thiocarboxy-[sulfur-carrier protein] <=> Molybdopterin + 2 Sulfur-carrier protein (R09395, EC 2.8.1.12). Catalysed by molybdopterin synthase catalytic subunit: moaE (NCTC13154_00994).
(4) Molybdopterin => Adenylated molybdopterin. ATP + Molybdopterin <=> Diphosphate + Adenylated molybdopterin (R09726, EC 2.7.7.75). Catalysed by molybdopterin adenylyltransferase: mogA (NCTC13154_00996).
(5) Adenylated molybdopterin => Molybdoenzyme molybdenum cofactor. Reaction R09735.

Further reactions:
* 6-(Hydroxymethyl)-7,8-dihydropterin => Dihydropteroate. 6-(Hydroxymethyl)-7,8-dihydropterin + 4-Aminobenzoate <=> Dihydropteroate + H2O (R03066, EC 2.5.1.15). Catalysed by dihydropteroate synthase: folP (NCTC13154_01006).
* 6-Hydroxymethyl-7,8-dihydropterin diphosphate => Dihydropteroate. 6-Hydroxymethyl-7,8-dihydropterin diphosphate + 4-Aminobenzoate <=> Diphosphate + Dihydropteroate (R03067, EC 2.5.1.15). Catalysed by dihydropteroate synthase: folP.
* Dihydropteroate => Dihydrofolate. ATP + Dihydropteroate + L-Glutamate <=> ADP + Orthophosphate + Dihydrofolate (R02237, EC 6.3.2.12, 6.3.2.17). Catalysed by dihydrofolate synthase / folylpolyglutamate synthase: folC (NCTC13154_00814).
* GTP => 2,5-Diamino-6-(5-phospho-D-ribosylamino)pyrimidin-4(3H)-one. GTP + 4 H2O <=> Formate + 2,5-Diamino-6-(5-phospho-D-ribosylamino)pyrimidin-4(3H)-one + 2 Orthophosphate (R00425, EC 3.5.4.25). Catalysed by GTP cyclohydrolase II: ribA_1 (NCTC13154_01337); 3,4-dihydroxy 2-butanone 4-phosphate synthase / GTP cyclohydrolase II: ribBA (NCTC13154_01448).
* Tetrahydrofolate <=> THF-L-glutamate. ATP + Tetrahydrofolate + L-Glutamate <=> ADP + Orthophosphate + THF-L-glutamate (R00942, EC 6.3.2.17). Catalysed by dihydrofolate synthase / folylpolyglutamate synthase: folC.
* THF-polyglutamate <=> THF-polyglutamate. ATP + THF-polyglutamate(n) + L-Glutamate <=> ADP + Orthophosphate + THF-polyglutamate(n+1) (R04241, EC 6.3.2.17). Catalysed by dihydrofolate synthase / folylpolyglutamate synthase: folC.

The pathway described above: Folate biosynthesis - Helicobacter pullorum
KEGG pathway hpul00790
Class: Metabolism > Metabolism of cofactors and vitamins
